One subsystem of EMBL GEMs Thermosulfidibacter takaii ABI70S6, a genome-scale metabolic model of Thermosulfidibacter takaii ABI70S6: 8 reactions and 9 genes.
The model file names no subsystems; reactions are grouped by the subsystem or pathway that their identifiers have in BiGG, VMH, KEGG or MetaCyc, so a group may be only a fragment of its pathway.

reaction | equation | compartment | EC | gene rule | PMID
Acyl Carrier Protein Synthase | CoA + H2O → 2 H+ + Pantetheine 4'-phosphate + Adenosine 3',5'-bisphosphate | cytosol | 3.6.1.- | WP_068549601.1 | -
Futalosine synthase | Chorismate + H+ + IMP + Phosphoenolpyruvate → CO2 + 2 Phosphate + Pyruvate + Futalosine | cytosol | - | WP_068549950.1 | -
Futalosine hydrolase | H2O + Futalosine → Hypoxanthine + De-hypoxanthine futalosine | cytosol | 3.2.2.26 | WP_083498626.1 | -
Dehypoxanthinylfutalosine cyclase | 2 S-Adenosyl-L-methionine + 2 Flavodoxin reduced + De-hypoxanthine futalosine → 2 5'-Deoxyadenosine + 2 Flavodoxin semi oxidized + 2 L-Methionine + Cyclic de-hypoxanthine futalosine | cytosol | - | WP_068549951.1 or WP_083498618.1 | -
1,4-dihydroxy-6-naphthoate synthase | Cyclic de-hypoxanthine futalosine → 1,4-Dihydroxy-2-naphthoate + D-Glyceraldehyde | cytosol | - | WP_068550100.1 | -
2C-methyl-D-erythritol 2,4 cyclodiphosphate dehydratase | 2-C-methyl-D-erythritol 2,4-cyclodiphosphate + H+ + Ferredoxin (reduced form 4:2) → 1-hydroxy-2-methyl-2-(E)-butenyl 4-diphosphate + H2O + Ferredoxin (oxidized form 4:2) | cytosol | - | WP_068549607.1 | -
Phosphopantothenate-cysteine ligase | D-4'-Phosphopantothenate + CTP + L-Cysteine → N-((R)-4-Phosphopantothenoyl)-L-cysteine + CDP + H+ + Phosphate | cytosol | 6.3.2.5 | WP_068548957.1 | -
Protoporphyrinogen oxidase (anaerobic, FAD) | 3 FAD + Protoporphyrinogen IX → 3 FADH2 + Protoporphyrin | cytosol | - | WP_068549674.1 | -

Subsystem: Vitamins and Cofactor Biosynthesis